# Mismatch repair - Salegentibacter sp. T436
KEGG pathway salt03430
Organism: Salegentibacter sp. T436 (Prokaryotes > Bacteria > Bacteroidota > Salegentibacter)
Projected from a reference pathway through KEGG orthologs, so not all of it need apply to this organism.
Only part of this genome's gene assignments is listed here.
Class: Genetic Information Processing > Replication and repair

[Genes]
- AO058_16495: DNA ligase [K01972; EC 6.5.1.2]
- AO058_02340: DNA polymerase III subunit alpha [K02337; EC 2.7.7.7]
- AO058_15995: DNA polymerase III subunit alpha [K02337; EC 2.7.7.7]
- AO058_15950: DNA polymerase III subunit beta [K02338; EC 2.7.7.7]
- AO058_08450: DNA polymerase III subunit delta [K02340; EC 2.7.7.7]
- AO058_04055: DNA polymerase III subunit delta' [K02341; EC 2.7.7.7]
- AO058_08625: DNA polymerase III subunit epsilon [K02342; EC 2.7.7.7]
- AO058_14235: DNA polymerase III subunit epsilon [K02342; EC 2.7.7.7]
- AO058_15145: exonuclease [K02342; EC 2.7.7.7]
- AO058_15580: DNA polymerase III subunit epsilon [K02342; EC 2.7.7.7]
- AO058_14310: DNA polymerase III subunit gamma/tau [K02343; EC 2.7.7.7]
- AO058_08415: ATP-dependent DNA helicase [K03657; EC 5.6.2.4]
- AO058_08640: hypothetical protein [K03657; EC 5.6.2.4]
